UDP-N-acetylgalactosamine biosynthesis

Organism: Oryza australiensis
Source: Plant Reactome R-OAU-1119386; GO: UDP-N-acetylgalactosamine biosynthetic process (GO:0019277)

Inferred computationally, by protein orthology, from the curated rice pathway; names of forms and residue numbers follow that pathway's proteins.

Part of: Secondary metabolism

Steps (the source gives no order):

(1) Glucosamine--fructose-6-phosphate aminotransferase (isomerizing)
Equation: Fru(6)P + L-Gln → L-Glu + GlcN6P
Compartment: cytosol
Catalysed by: Homologues of glucosamine--fructose-6-phosphate aminotransferase 1 (LOC_OS12G03720.1), L-glutamine:D-fructose-6-phosphate transaminase (isomerizing) activity (EC 2.6.1.16)
Where:
  Fru(6)P = beta-D-fructofuranose 6-phosphate(2-)
  L-Gln = L-glutamine zwitterion
  L-Glu = L-glutamate(1-)
  GlcN6P = alpha-D-glucosamine 6-phosphate(1-)
  Homologues of glucosamine--fructose-6-phosphate aminotransferase 1 (LOC_OS12G03720.1) = any of AuLcomp7510_c2_seq1, AuLcomp7511_c1_seq1

(2) Phosphoacetylglucosamine mutase
Equation: AcGlcN6P → AcGlcN1P
Compartment: cytosol
Catalysed by: Homologues of phosphoacetylglucosamine mutase (LOC_OS07G09720.1), phosphoacetylglucosamine mutase activity (EC 5.4.2.3)
Where:
  AcGlcN6P = N-acetyl-D-glucosamine 6-phosphate(2-)
  AcGlcN1P = N-acetyl-alpha-D-glucosamine 1-phosphate(2-)
  Homologues of phosphoacetylglucosamine mutase (LOC_OS07G09720.1) = any of AuLcomp447953_c0_seq1, AuLcomp437049_c0_seq1, AuLcomp54404_c0_seq1, AuLcomp54398_c0_seq1

Participating genes (6): AuLcomp437049_c0_seq1, AuLcomp447953_c0_seq1, AuLcomp54398_c0_seq1, AuLcomp54404_c0_seq1, AuLcomp7510_c2_seq1, AuLcomp7511_c1_seq1